MapMan bin: Cytoskeleton organisation > microfilament network > actin-membrane compartment interaction > NET-type actin-membrane nexus protein families > actin-binding protein (NET4)
Species: Zea mays
Database: MapMan bin assignment (MapMan store resource 537)
Identifier: 20.2.5.1.4
Parent bin: Cytoskeleton organisation > microfilament network > actin-membrane compartment interaction > NET-type actin-membrane nexus protein families

Genes assigned to this bin (4):
LOC100273891, LOC100274606, LOC100280515, LOC100502230
